1-deoxy-D-xylulose 5-phosphate biosynthesis in Photobacterium marinum

Class: Metabolic intermediate biosynthesis. Proteins placed by automatic annotation (unreviewed entries).

Sub-pathway: 1-deoxy-D-xylulose 5-phosphate from D-glyceraldehyde 3-phosphate and pyruvate
Step 1 of 1: 1-deoxy-D-xylulose-5-phosphate synthase (EC 2.2.1.7). Genes: dxs (C942_01784, L8JCV0)
  D-glyceraldehyde 3-phosphate + pyruvate + H(+) = 1-deoxy-D-xylulose 5-phosphate + CO2 [RHEA:12605]
